# Peroxisome - Naegleria gruberi
KEGG pathway ngr04146
Organism: Naegleria gruberi (Eukaryotes > Protists > Heterolobosea > Tetramitia)
The steps and any description are KEGG's general ones. This genome's genes are matched to them by orthology.
Class: Cellular Processes > Transport and catabolism

Peroxisomes are essential organelles that play a key role in redox signalling and lipid homeostasis. They contribute to many crucial metabolic processes such as fatty acid oxidation, biosynthesis of ether lipids and free radical detoxification. The biogenesis of peroxisomes starts with the early peroxins PEX3, PEX16 and PEX19 and proceeds via several steps. The import of membrane proteins into peroxisomes needs PEX19 for recognition, targeting and insertion via docking at PEX3. Matrix proteins in the cytosol are recognized by peroxisomal targeting signals (PTS) and transported to the docking complex at the peroxisomal membrane. Peroxisomes' deficiencies lead to severe and often fatal inherited peroxisomal disorders (PD). PDs are usually classified in two groups. The first group is disorders of peroxisome biogenesis which include Zellweger syndrome, and the second group is single peroxisomal enzyme deficiencies.

Interactions and regulation (reference wiring, genes placed by orthology)
NAEGRDRAFT_54931 [PEX7] group (NAEGRDRAFT_54931 [PEX7], NAEGRDRAFT_61206 [PEX7], NAEGRDRAFT_67678 [PEX7], NAEGRDRAFT_76903 [PEX7]) is linked to NAEGRDRAFT_64046 [PEX5] (relation type not given).

Genes
NAEGRDRAFT_68465: peroxin-3 [K13336]
NAEGRDRAFT_75824: hypothetical protein [K13337]
NAEGRDRAFT_77893: peroxisomal biogenesis aaa ATPase Pex1 [K13338; EC 3.6.4.-]
NAEGRDRAFT_54931: hypothetical protein [K13341]
NAEGRDRAFT_61206: hypothetical protein [K13341]
NAEGRDRAFT_67678: hypothetical protein [K13341]
NAEGRDRAFT_76903: hypothetical protein [K13341]
NAEGRDRAFT_64046: TPR repeat protein [K13342]
NAEGRDRAFT_31793: hypothetical protein [K13345]
NAEGRDRAFT_65721: hypothetical protein [K13346; EC 2.3.2.27]
NAEGRDRAFT_33383: hypothetical protein [K13347]
NAEGRDRAFT_68175: hypothetical protein [K13348]
NAEGRDRAFT_79916: hypothetical protein [K13348]
NAEGRDRAFT_32947: hypothetical protein [K13350]
NAEGRDRAFT_66690: hypothetical protein [K13354]
NAEGRDRAFT_59944: hypothetical protein [K00477; EC 1.14.11.18]
NAEGRDRAFT_33525: acyl-CoA oxidase-like protein [K00232; EC 1.3.3.6]
NAEGRDRAFT_44734: peroxisomal acyl-CoA oxidase [K00232; EC 1.3.3.6]
NAEGRDRAFT_58461: Acyl-CoA dehydrogenase [K00232; EC 1.3.3.6]
NAEGRDRAFT_79487: acyl-coenzyme A oxidase [K00232; EC 1.3.3.6]
NAEGRDRAFT_80281: Acyl-CoA dehydrogenase [K00232; EC 1.3.3.6]
NAEGRDRAFT_81061: acyl-CoA oxidase-like protein [K00232; EC 1.3.3.6]
NAEGRDRAFT_81478: peroxisomal acyl-CoA oxidase-like protein [K00232; EC 1.3.3.6]
NAEGRDRAFT_31570: hypothetical protein [K13237; EC 1.3.1.124]
NAEGRDRAFT_69982: enoyl-CoA hydratase-like protein [K12663; EC 5.3.3.21]
NAEGRDRAFT_572: hypothetical protein [K05678; EC 7.6.2.8]
NAEGRDRAFT_80312: abc transporter [K25819; EC 7.6.2.4]
NAEGRDRAFT_32648: hypothetical protein [K01897; EC 6.2.1.3]
NAEGRDRAFT_32809: hypothetical protein [K01897; EC 6.2.1.3]
NAEGRDRAFT_34114: hypothetical protein [K01897; EC 6.2.1.3]
NAEGRDRAFT_39060: fatty acyl CoA synthetase [K01897; EC 6.2.1.3]
NAEGRDRAFT_39155: acyl CoA synthetase [K01897; EC 6.2.1.3]
NAEGRDRAFT_78419: hypothetical protein [K01897; EC 6.2.1.3]
NAEGRDRAFT_76065: hypothetical protein [K01578; EC 4.1.1.9]
NAEGRDRAFT_103: hypothetical protein [K00649; EC 2.3.1.42]
NAEGRDRAFT_77877: glyceronephosphate O-acyltransferase [K00649; EC 2.3.1.42]
NAEGRDRAFT_50637: hypothetical protein [K00803; EC 2.5.1.26]
NAEGRDRAFT_54573: hypothetical protein [K00803; EC 2.5.1.26]
NAEGRDRAFT_82100: hypothetical protein [K00803; EC 2.5.1.26]
NAEGRDRAFT_1939: hypothetical protein [K13356; EC 1.2.1.84]
NAEGRDRAFT_76883: hypothetical protein [K00869; EC 2.7.1.36]
NAEGRDRAFT_79135: mevalonate kinase [K00869; EC 2.7.1.36]
NAEGRDRAFT_82731: isocitrate dehydrogenase NADP-dependent [K00031; EC 1.1.1.42]
NAEGRDRAFT_69365: hypothetical protein [K00306; EC 1.5.3.1, 1.5.3.7]
NAEGRDRAFT_80885: hypothetical protein [K01640; EC 4.1.3.4]
NAEGRDRAFT_81501: catalase [K03781; EC 1.11.1.6]
NAEGRDRAFT_4996: hypothetical protein [K04565; EC 1.15.1.1]
NAEGRDRAFT_35997: hypothetical protein [K04564; EC 1.15.1.1]
NAEGRDRAFT_75082: hypothetical protein [K04564; EC 1.15.1.1]
NAEGRDRAFT_81995: hypothetical protein [K04564; EC 1.15.1.1]
NAEGRDRAFT_62716: hypothetical protein [K00106; EC 1.17.1.4, 1.17.3.2]
